Na+-translocating Fd:NADH oxidoreductase in Alkaliflexus Ai-910

Genome GCF_023674465.1 (Bacteroidota); 6 of 6 orthologous groups present.

- RnfA, Na+-translocating ferredoxin:NAD+ oxidoreductase RNF, RnfA subunit (COG4657; EC 7.2.1.2): M9189_RS04355 (WP_250724898.1, 190 aa)
- RnfB, Na+-translocating ferredoxin:NAD+ oxidoreductase RNF, RnfB subunit (COG2878; EC 7.2.1.2): M9189_RS04380 (WP_250724908.1, 285 aa)
- RnfC, Na+-translocating ferredoxin:NAD+ oxidoreductase  RNF, RnfC subunit (COG4656; EC 7.2.1.2): M9189_RS04375 (WP_250724906.1, 448 aa)
- RnfD, Na+-translocating ferredoxin:NAD+ oxidoreductase  RNF, RnfD subunit (COG4658; EC 7.2.1.2): M9189_RS04370 (WP_250724904.1, 334 aa)
- RnfE, Na+-translocating ferredoxin:NAD+ oxidoreductase  RNF, RnfE subunit (COG4660; EC 7.2.1.2): M9189_RS04360 (WP_250724900.1, 194 aa)
- RnfG, Na+-translocating ferredoxin:NAD+ oxidoreductase RNF, RnfG subunit (COG4659; EC 7.2.1.2): M9189_RS04365 (WP_250724902.1, 260 aa)
